L-lysine biosynthesis via DAP pathway in Corynebacterium haematomassiliense

Class: Amino-acid biosynthesis. Proteins placed by automatic annotation (unreviewed entries).

Sub-pathway: (S)-tetrahydrodipicolinate from L-aspartate
Step 1 of 4: aspartate kinase (EC 2.7.2.4). Genes: H0193_11950 (A0A7W2ED50)
  L-aspartate + ATP = 4-phospho-L-aspartate + ADP [RHEA:23776]
Step 2 of 4: aspartate-semialdehyde dehydrogenase (EC 1.2.1.11). Genes: asd (H0193_11945, A0A7W2ED17)
  L-aspartate 4-semialdehyde + phosphate + NADP(+) = 4-phospho-L-aspartate + NADPH + H(+) [RHEA:24284]
Step 3 of 4: 4-hydroxy-tetrahydrodipicolinate synthase (EC 4.3.3.7). Genes: dapA (H0193_03710, A0A7W2EA32)
  L-aspartate 4-semialdehyde + pyruvate = (2S,4S)-4-hydroxy-2,3,4,5-tetrahydrodipicolinate + H2O + H(+) [RHEA:34171]
Step 4 of 4: 4-hydroxy-tetrahydrodipicolinate reductase (EC 1.17.1.8). Genes: dapB (H0193_03720, A0A7W2EA43)
  (S)-2,3,4,5-tetrahydrodipicolinate + NAD(+) + H2O = (2S,4S)-4-hydroxy-2,3,4,5-tetrahydrodipicolinate + NADH + H(+) [RHEA:35323]
  (S)-2,3,4,5-tetrahydrodipicolinate + NADP(+) + H2O = (2S,4S)-4-hydroxy-2,3,4,5-tetrahydrodipicolinate + NADPH + H(+) [RHEA:35331]

Sub-pathway: LL-2,6-diaminopimelate from (S)-tetrahydrodipicolinate (succinylase route)
Step 1 of 3: 2,3,4,5-tetrahydropyridine-2,6-dicarboxylate N-succinyltransferase (EC 2.3.1.117). Genes: dapD (H0193_01025, A0A7W2E967)
  (S)-2,3,4,5-tetrahydrodipicolinate + succinyl-CoA + H2O = (S)-2-succinylamino-6-oxoheptanedioate + CoA [RHEA:17325]

Sub-pathway: DL-2,6-diaminopimelate from LL-2,6-diaminopimelate
Step 1 of 1: diaminopimelate epimerase (EC 5.1.1.7). Genes: dapF (H0193_03575, A0A7W2EA16)
  (2S,6S)-2,6-diaminopimelate = meso-2,6-diaminopimelate [RHEA:15393]

Sub-pathway: L-lysine from DL-2,6-diaminopimelate
Step 1 of 1: diaminopimelate decarboxylase (EC 4.1.1.20). Genes: lysA (H0193_01390, A0A7W2I2W9)
  meso-2,6-diaminopimelate + H(+) = L-lysine + CO2 [RHEA:15101]
